Gut microbiome atlas model msp_1141: Drug metabolism - other enzymes
Organism: [Mycoplasma] sp. CAG:877 (metagenomic species pangenome msp_1141)
5 reactions.
The model file names no subsystems; reactions are grouped by the subsystem or pathway that their identifiers have in BiGG, VMH, KEGG or MetaCyc, so a group may be only a fragment of its pathway.

1. 5'-deoxy-5-fluorocytidine aminohydrolase (rxn11749), EC 3.5.4.5
   NH3 + Doxifluridine => H2O + H+ + 5'-Deoxy-5-fluorocytidine  (cytosol)

2. 5-fluorouridine:phosphate alpha-D-ribosyltransferase (rxn11757), EC 2.4.2.3
   Ribose 1-phosphate + 5-FU <=> Phosphate + H+ + 5-Fluorouridine  (cytosol)

3. ATP:5-fluorouridine 5'-phosphotransferase (rxn11760), EC 2.7.1.48
   ATP + 5-Fluorouridine <=> ADP + 5-Fluorouridine monophosphate  (cytosol)

4. 5-fluorouridine monophosphate:diphosphate (rxn11759), EC 2.4.2.10
   PRPP + 5-FU => PPi + 5-Fluorouridine monophosphate  (cytosol)

5. ATP:5-fluorodeoxyuridine 5'-phosphotransferase (rxn11761), EC 2.7.1.21
   ATP + Floxuridine => ADP + 5-Fluorodeoxyuridine monophosphate  (cytosol)